AGORA2 Dysgonomonas mossii DSM 22836: CoA synthesis
Organism: Dysgonomonas mossii DSM 22836
10 reactions and 8 genes.

1. 3-methyl-2-oxobutanoate hydroxymethyltransferase (MOHMT), EC 2.1.2.11
   3-methyl-2-oxobutanoate + H2O + 5,10-Methylenetetrahydrofolate -> 2-Dehydropantoate + 5,6,7,8-Tetrahydrofolate  (cytosol)
   Genes: panB [HMPREF9456_RS10275]

2. 2 dehydropantoate 2 reductase (DPRr), EC 1.1.1.169
   2-Dehydropantoate + H+ + NADPH <-> NADP+ + (R)-Pantoate  (cytosol)
   Genes: ilvC [HMPREF9456_RS12895] or HMPREF9456_RS09090

3. pantothenate synthase (PANTS), EC 6.3.2.1
   beta-alanine + ATP + (R)-Pantoate -> AMP + H+ + (R)-Pantothenate + Diphosphate  (cytosol)
   Genes: panC [HMPREF9456_RS09700]

4. Pantothenate Kinase (PNTK), EC 2.7.1.33
   ATP + (R)-Pantothenate -> D-4-Phosphopantothenate + ADP + H+  (cytosol)
   Genes: coaA [HMPREF9456_RS02360]

5. Phosphopantothenate-Cysteine Ligase (PPNCL3), EC 6.3.2.-, 6.3.2.5
   D-4-Phosphopantothenate + ATP + L-cysteine -> N-((R)-4-Phosphopantothenoyl)-L-cysteine + AMP + H+ + Diphosphate  (cytosol)

6. Phosphopantothenoylcysteine Decarboxylase (PPCDC), EC 4.1.1.36
   N-((R)-4-Phosphopantothenoyl)-L-cysteine + H+ -> CO2 + Pantetheine 4-phosphate  (cytosol)

7. Phosphopantetheine Adenylyltransferase (Ec 2.7.7.3) (PTPAT)
   ATP + H+ + Pantetheine 4-phosphate -> Dephospho-CoA + Diphosphate  (cytosol)
   Genes: coaD [HMPREF9456_RS09425]

8. Dephospho Coenzyme A Kinase (DPCOAK), EC 2.7.1.24
   ATP + Dephospho-CoA -> ADP + CoA + H+  (cytosol)
   Genes: coaE [HMPREF9456_RS15310]

9. acyl-carrier protein synthase (ACPS1), EC 2.7.8.7
   apoprotein + CoA -> acyl carrier protein + H+ + adenosine 3,5-bismonophosphate(4-)  (cytosol)

10. [acyl-carrier-protein] phosphodiesterase (ACPpds), EC 3.1.4.14
   acyl carrier protein + H2O -> apoprotein + H+ + Pantetheine 4-phosphate  (cytosol)
   Genes: HMPREF9456_RS04165

Genes: HMPREF9456_RS04165, coaE, ilvC, HMPREF9456_RS09090, panB, panC, coaA, coaD